Purine salvage in Candidatus Saccharibacteria bacterium oral taxon 488 AC001

Genome GCA_005697215.1 (Other_Bacteria); 1 of 5 orthologous groups present.

- HptA, Hypoxanthine-guanine phosphoribosyltransferase (COG0634; EC 2.4.2.8): FBF24_01150 (QCT40499.1, 179 aa)
  IMP + diphosphate = hypoxanthine + 5-phospho-alpha-D-ribose 1-diphosphate
Not found in this genome: DeoD (COG0813), XapA (COG0005), Apt (COG0503), Hpt1 (COG2236)
